# Oxidative Phosphorylation (SMP0425121)

Organism: Grimontia hollisae CIP 101886
Category: Metabolite Pathway / Metabolic
Propagated by homology from SMP0000936

## Summary
The process of oxidative phosphorylation involves multiple interactions of ubiquinone with succinic acid, resulting in a fumaric acid and ubiquinol. Ubiquinone interacts with succinic acid through a succinate:quinone oxidoreductase resulting in a fumaric acid an ubiquinol. This enzyme has various cofactors, ferroheme b, 2FE-2S, FAD, and 3Fe-4S iron-sulfur cluster. Then 2 ubiquinol interact with oxygen and 4 hydrogen ion through a cytochrome bd-I terminal oxidase resulting in a 4 hydrogen ion transferred into the periplasmic space, 2 water returned into the cytoplasm and 2 ubiquinone, which stay in the inner membrane. The ubiquinone interacts with succinic acid through a succinate:quinone oxidoreductase resulting in a fumaric acid an ubiquinol. Then 2 ubiquinol interacts with oxygen and 4 hydrogen ion through a cytochrome bd-II terminal oxidase resulting in a 4 hydrogen ion transferred into the periplasmic space, 2 water returned into the cytoplasm and 2 ubiquinone, which stay in the inner membrane. The ubiquinone interacts with succinic acid through a succinate:quinone oxidoreductase resulting in a fumaric acid an ubiquinol. The 2 ubiquinol interact with oxygen and 8 hydrogen ion through a cytochrome bo terminal oxidase resulting in a 8 hydrogen ion transferred into the periplasmic space, 2 water returned into the cytoplasm and 2 ubiquinone, which stays in the inner membrane. The ubiquinone then interacts with 5 hydrogen ion through a NADH dependent ubiquinone oxidoreductase I resulting in NAD, hydrogen ion released into the periplasmic space and an ubiquinol. The ubiquinol is then processed reacting with oxygen, and 4 hydrogen through a ion cytochrome bd-I terminal oxidase resulting in 4 hydrogen ions released into the periplasmic space, 2 water molecules into the cytoplasm and 2 ubiquinones. The ubiquinone then interacts with 5 hydrogen ion through a NADH dependent ubiquinone oxidoreductase I resulting in NAD, hydrogen ion released into the periplasmic space and an ubiquinol. The 2 ubiquinol interact with oxygen and 8 hydrogen ion through a cytochrome bo terminal oxidase resulting in a 8 hydrogen ion transferred into the periplasmic space, 2 water returned into the cytoplasm and 2 ubiquinone, which stays in the inner membrane.

## Proteins
Succinate dehydrogenase iron-sulfur subunit; Succinate dehydrogenase cytochrome b556 subunit; succinate dehydrogenase; Fumarate reductase flavoprotein subunit; LPS-assembly protein LptD; Cytochrome c oxidase subunit 2; Cytochrome c oxidase subunit 1; Phosphoenolpyruvate--protein phosphotransferase; Transporter; Fatty acid oxidation complex subunit alpha; Oxidoreductase

## Genes in the diagram
VHA_003198, VHA_003201, VHA_003200, VHA_000008, VHA_001057, lptD, VHA_003092, VHA_000985, VHA_000553, VHA_000552, VHA_000550, VHA_000755, VHA_002263, VHA_001942, VHA_002867, VHA_000232, VHA_001895, VHA_002941, VHA_002731, VHA_002202, fadB, VHA_002201, VHA_001609, VHA_003157, VHA_000885, VHA_003471

## Compounds and other labels in the diagram
2Fe-2S; 3Fe-4S iron-sulfur cluster; 4Fe-4S; chromate; Copper; FAD; ferroheme b; Fumaric acid; Heme D; Heme O; Hydrogen Ion; Lipid A; NAD; NADH; Oxygen; Protein; Succinic acid; Ubiquinol-1; Ubiquinone-1; Water